# Protein homeostasis > protein quality control > mitochondrial Hsp70 chaperone system

Organism: Oryza sativa Kitaake
Source: MapMan bin assignment (PLAZA 5.0)

Protein homeostasis > protein quality control > mitochondrial Hsp70 chaperone system > chaperone (mtHsc70) (3):
OsKitaake02g351000 OsKitaake09g148500 OsKitaake03g012200

Protein homeostasis > protein quality control > mitochondrial Hsp70 chaperone system > co-chaperone (Hsp40) (2):
OsKitaake06g010800, OsKitaake12g049700

Protein homeostasis > protein quality control > mitochondrial Hsp70 chaperone system > nucleotide exchange factor (MGE) (2):
- OsKitaake09g036000
- OsKitaake08g119900

Identifier: 19.1.3
Parent bin: Protein homeostasis > protein quality control
Child terms with annotated genes: Protein homeostasis > protein quality control > mitochondrial Hsp70 chaperone system > chaperone (mtHsc70) (3); Protein homeostasis > protein quality control > mitochondrial Hsp70 chaperone system > co-chaperone (Hsp40) (2); Protein homeostasis > protein quality control > mitochondrial Hsp70 chaperone system > nucleotide exchange factor (MGE) (2)
